(R)-mevalonate degradation in Chondromyces crocatus

Class: Metabolic intermediate metabolism. Proteins placed by automatic annotation (unreviewed entries).

Sub-pathway: (S)-3-hydroxy-3-methylglutaryl-CoA from (R)-mevalonate
Step 1 of 1: hydroxymethylglutaryl-CoA reductase (EC 1.1.1.88). Genes: CMC5_040570 (A0A0K1EGA7)
  (R)-mevalonate + 2 NAD(+) + CoA = (3S)-3-hydroxy-3-methylglutaryl-CoA + 2 NADH + 2 H(+) [RHEA:14833]
